Organism: Spirodela polyrhiza
Source: MapMan bin assignment (PLAZA 5.0)

Kinase component (1):
Spipo16G0016600

Kinase co-activator component (1):
Spipo5G0069000

MapMan bin: DNA damage response > DNA damage sensing and signalling > DNA damage checkpoint activation > ATR-ATRIP DNA damage sensor complex
Identifier: 14.1.3.1
Parent bin: DNA damage response > DNA damage sensing and signalling > DNA damage checkpoint activation
Child terms with annotated genes: DNA damage response > DNA damage sensing and signalling > DNA damage checkpoint activation > ATR-ATRIP DNA damage sensor complex > kinase component ATR (1); DNA damage response > DNA damage sensing and signalling > DNA damage checkpoint activation > ATR-ATRIP DNA damage sensor complex > kinase co-activator component ATRIP (1)
